Cobalamin transport and metabolism - eko
KEGG pathway eko04980
Organism: eko
Genes are placed on KEGG's reference pathway by orthology. The organism may not use every step.
Class: Organismal Systems > Digestive system

## Interactions and regulation (reference wiring, genes placed by orthology)
- Key: -> activation, -| inhibition, => induced expression, =| repressed expression, --- binding, -+- dissociation, ..> indirect effect, -/- lost interaction, ... state change.
- Cobamide coenzyme -> EKO11_0815 [MUT]
- Cobamide coenzyme --- EKO11_0814 [MMAA]
- EKO11_0814 [MMAA] --- EKO11_0815 [MUT]

## Genes
- EKO11_0814: LAO/AO transport system ATPase [K07588; EC 3.6.5.-]
- EKO11_0815: methylmalonyl-CoA mutase, large subunit [K01847; EC 5.4.99.2]
- EKO11_4306: methionine synthase [K00548; EC 2.1.1.13]
